Target: Filip1l
Organism: Mus musculus (translated from human by orthology)
Evidence: text mining, prediction, high-throughput screens or automatic expansion of pathway diagrams; not curated as such by hand
Identifier: E0CYH7

Text-mined or predicted regulation:
Transcription factors without a cited paper, each regulates transcription of Filip1l: Atf3, Atf4, Batf, Cdx2, Cebpb, Cebpg, Fosl1, Fosl2, Foxa2, Foxm1, Foxo1, Gata1, Hmbox1, Hoxb13, Ikzf1, Jun, Junb, Jund, Meis2, Mybl2, Nanog, Nfic, Nfkb2, Nme2, Nr1h2, Nr2f2, Nr3c1, Onecut1, Otx2, Pbx2, Pdx1, Pknox1, Prox1, Rela, Runx2, Runx3, Sox13, Spib, Stat5a, Tal1, Tcf7, Tead4, Twist1, Zfp217, Zfp273, Zfp457, Zfp58, Zfp595, Zfp708, Zfp738, Zfp85, Znf728 [ReMap, DoRothEA confidence D]; Cebpa, Fos, Foxa1, Gata2, Gata3, Sox2 [PAZAR, ReMap, DoRothEA confidence B]; Ctcf, E2f1, Hnf4a, Mitf, Prdm14, Runx1, Stat1, Tfap2c [PAZAR, DoRothEA confidence D]; Esr1 [ARACNe-GTEx, PAZAR, DoRothEA confidence D]; Gata6, Pgr [ARACNe-GTEx, ReMap, DoRothEA confidence C]; Spi1 [JASPAR, PAZAR, ReMap, DoRothEA confidence B]; Srf [ENCODE-proximal]